External stimuli response > pathogen > defense mechanisms
Carpinus fangiana, MapMan bin assignment (PLAZA 5.0)

Identifier: 26.9.3
Parent bin: External stimuli response > pathogen
Child terms with annotated genes: External stimuli response > pathogen > defense mechanisms > systemic acquired resistance (SAR) (18); External stimuli response > pathogen > defense mechanisms > defensin activities (1); External stimuli response > pathogen > defense mechanisms > WRKY33-dependent plant immunity (4); External stimuli response > pathogen > defense mechanisms > pathogen polygalacturonase inhibitor (PGIP) (1)

External stimuli response > pathogen > defense mechanisms > systemic acquired resistance (SAR) (18):
Cfa000359, Cfa006681, Cfa013284, Cfa015936, Cfa013287, Cfa019075, Cfa020003, Cfa016299, Cfa016296, Cfa016297, Cfa010942, Cfa005635, Cfa003065, Cfa013518, Cfa020853, Cfa013285, Cfa019744, Cfa013283

External stimuli response > pathogen > defense mechanisms > defensin activities (1):
Cfa002248

External stimuli response > pathogen > defense mechanisms > WRKY33-dependent plant immunity (4):
Cfa010941 Cfa011787 Cfa017103 Cfa020005

External stimuli response > pathogen > defense mechanisms > pathogen polygalacturonase inhibitor (PGIP) (1):
Cfa016889
